Reactions with no subsystem in Streptomyces ghanaensis ATCC 14672
Subsystem of EMBL GEMs Streptomyces ghanaensis ATCC 14672, a genome-scale metabolic model of Streptomyces ghanaensis ATCC 14672. It holds 25 reactions and 16 genes.

reaction | equation | compartment | EC | gene rule | PMID
Arsenate reductase (thioredoxin) | Arsenate + Reduced thioredoxin => Arsenite + H2O + Oxidized thioredoxin | cytosol | 1.20.4.4 | WP_004978882.1 | -
4 carboxymuconolactone decarboxylase | 4-Carboxymuconolactone => CO2 + H+ + 5-Oxo-4,5-dihydrofuran-2-acetate | cytosol | 4.1.1.44 | - | -
Oxygen Independent coproporphyrinogen-III oxidase | 2 S-Adenosyl-L-methionine + Coproporphyrinogen III + 2 NADPH + 2 Ferredoxin (oxidized form 4:2) => 2 CO2 + 2 5'-Deoxyadenosine + 2 H+ + 2 L-Methionine + 2 NADP+ + Protoporphyrinogen IX + 2 Ferredoxin (reduced form 4:2) | cytosol | - | WP_004992121.1 | -
Biomass reaction | 0.000215957 10-Formyltetrahydrofolate + 0.497466 L-Alanine + 0.000215957 S-Adenosyl-L-methionine + 0.286451 L-Arginine + 0.233442 L-Asparagine + 0.233442 L-Aspartate + 52.4155 ATP + 0.00504062 Calcium + 0.00504062 Chloride + 0.000557809 CoA + 9.68419e-05 Co2+ + 0.129292 CTP + 0.000686609 Cu2+ + 0.0886878 L-Cysteine + 0.0253397 DATP + 0.0261638 DCTP + 0.0261638 DGTP + 0.0253397 DTTP + 0.000215957 FAD + 0.00650293 Fe2+ + 0.00756142 Fe3+ + 0.254849 L-Glutamine + 0.254849 L-Glutamate + 0.59329 Glycine + 0.208303 GTP + 47.0666 H2O + 0.0917461 L-Histidine + 0.281354 L-Isoleucine + 0.189029 Potassium + 0.436303 L-Leucine + 0.332324 L-Lysine + 0.148832 L-Methionine + 0.00840103 Magnesium + 0.000215957 5,10-Methylenetetrahydrofolate + 0.000669178 Mn2+ + 9.68419e-05 Menaquinol 8 + 0.00177318 NAD+ + 0.000432883 NADP+ + 0.179414 L-Phenylalanine + 0.214074 L-Proline + 0.000215957 Pyridoxal 5'-phosphate + 0.000215957 Riboflavin + 0.208977 L-Serine + 0.004201 Sulfate + 0.000215957 5,6,7,8-Tetrahydrofolate + 0.000215957 Thiamine diphosphate + 0.245675 L-Threonine + 0.0550478 L-Tryptophan + 0.133541 L-Tyrosine + 0.0968419 Undecaprenyl-diphospho-N-acetylmuramoyl-(N-acetylglucosamine)-L-ala-D-glu-meso-2,6-diaminopimeloyl-D-ala-D-ala + 0.139553 UTP + 0.409798 L-Valine + 0.000330231 Zinc => 52.2462 ADP + 52.2462 H+ + 52.242 Phosphate + 0.749462 Diphosphate | cytosol | - | - | -
3 hydroxyacyl CoA dehydratase  3 hydroxydodecanoyl CoA | (S)-3-Hydroxydodecanoyl-CoA <=> H2O + Trans Dodec 2 enoyl CoA | cytosol | - | WP_004984087.1 or WP_004993019.1 | -
NAD(P)H-flavin oxidoreductase | Reduced FMN + NADP+ => FMN + H+ + NADPH | cytosol | 1.5.1.39 | WP_004979731.1 | -
3 hydroxyacyl CoA dehydrogenase  acetoacetyl CoA | Acetoacetyl-CoA + H+ + NADH <=> NAD+ + S 3 Hydroxybutyryl CoA | cytosol | - | WP_004981108.1 | -
3 hydroxyacyl CoA dehydratase  3 hydroxybutanoyl CoA | S 3 Hydroxybutyryl CoA <=> Crotonoyl-CoA + H2O | cytosol | - | WP_004984087.1 or WP_004993019.1 | -
Acetohydroxy acid isomeroreductase | (S)-2-Acetolactate + H+ + NADPH => (R)-2,3-Dihydroxy-3-methylbutanoate + NADP+ | cytosol | 1.1.1.86 | WP_004983098.1 | -
3-ketoacyl-CoA thiolase | 3-Oxohexanoyl-CoA + CoA => Acetyl-CoA + Butanoyl-CoA | cytosol | 2.3.1.9 | WP_004990976.1 or WP_043494427.1 | -
Hydroxymethylglutaryl CoA synthase (ir) | Acetoacetyl-CoA + Acetyl-CoA + H2O => CoA + H+ + Hydroxymethylglutaryl CoA | cytosol | 2.3.3.10 | - | -
3-ketoacyl-CoA thiolase | 3-Oxooctanoyl-CoA + CoA => Acetyl-CoA + Hexanoyl-CoA (n-C6:0CoA) | cytosol | 2.3.1.9 | WP_004990976.1 or WP_043494427.1 | -
3-ketoacyl-CoA thiolase | 3-Oxodecanoyl-CoA + CoA => Acetyl-CoA + Octanoyl-CoA (n-C8:0CoA) | cytosol | 2.3.1.9 | WP_004990976.1 or WP_043494427.1 | -
3-ketoacyl-CoA thiolase | 3-Oxododecanoyl-CoA + CoA => Acetyl-CoA + Decanoyl-CoA (n-C10:0CoA) | cytosol | 2.3.1.9 | WP_004990976.1 or WP_043494427.1 | -
3-ketoacyl-CoA thiolase | 3-Oxotetradecanoyl-CoA + CoA => Acetyl-CoA + Dodecanoyl-CoA (n-C12:0CoA) | cytosol | 2.3.1.9 | WP_004990976.1 or WP_043494427.1 | -
3-ketoacyl-CoA thiolase | 3-Oxohexadecanoyl-CoA + CoA => Acetyl-CoA + Tetradecanoyl-CoA (n-C14:0CoA) | cytosol | 2.3.1.9 | WP_004990976.1 or WP_043494427.1 | -
OP4ENH3 | H2O + 2-Oxopent-4-enoate => 4-Hydroxy-2-oxopentanoate | cytosol | 4.2.1.80 | WP_004993803.1 | -
HOPNTAL3 | 4-Hydroxy-2-oxopentanoate => Acetaldehyde + Pyruvate | cytosol | 4.1.3.39 | WP_004994256.1 | -
Phosphoglycerate kinase | 3-Phospho-D-glyceroyl phosphate + ADP <=> 3-Phospho-D-glycerate + ATP | cytosol | - | WP_004989560.1 | -
Phosphoglycerate mutase | 3-Phospho-D-glycerate <=> D-Glycerate 2-phosphate | cytosol | 5.4.2.12 | WP_004982581.1 | -
PPGKr | D-Glucose 6-phosphate + H2O => D-Glucose + Phosphate | cytosol | 3.1.3.9 | WP_004983839.1 | -
Cysteine lyase (nadph) | L-Cysteine + H+ + NADPH => L-Alanine + Hydrogen sulfide + NADP+ | cytosol | - | WP_043495269.1 | -
Cystathionine g lyase | H2O + L Cystathionine => 2-Oxobutanoate + L-Cysteine + Ammonium | cytosol | - | WP_004991069.1 | -
Cystathionine b lyase | H2O + L Cystathionine => L-Homocysteine + Ammonium + Pyruvate | cytosol | - | WP_004991069.1 | -
Cystathionine b synthase | L-Homocysteine + L-Serine => H2O + L Cystathionine | cytosol | - | - | -